MapMan bin: Protein translocation > nucleus > nucleocytoplasmic transport > nuclear pore complex (NPC) > nuclear basket
Species: Allium sativum
Database: MapMan bin assignment (PLAZA 5.0)
Identifier: 23.5.1.1.5
Parent bin: Protein translocation > nucleus > nucleocytoplasmic transport > nuclear pore complex (NPC)
Child terms with annotated genes: Protein translocation > nucleus > nucleocytoplasmic transport > nuclear pore complex (NPC) > nuclear basket > nucleoporin (NUP50) (1); Protein translocation > nucleus > nucleocytoplasmic transport > nuclear pore complex (NPC) > nuclear basket > nucleoporin (NUA) (2); Protein translocation > nucleus > nucleocytoplasmic transport > nuclear pore complex (NPC) > nuclear basket > nucleoporin (NUP1/NUP136) (4)

Protein translocation > nucleus > nucleocytoplasmic transport > nuclear pore complex (NPC) > nuclear basket > nucleoporin (NUP50) (1):
Asa8G04234

Protein translocation > nucleus > nucleocytoplasmic transport > nuclear pore complex (NPC) > nuclear basket > nucleoporin (NUA) (2):
Asa2G06715 Asa5G00874

Protein translocation > nucleus > nucleocytoplasmic transport > nuclear pore complex (NPC) > nuclear basket > nucleoporin (NUP1/NUP136) (4):
Asa3G03667, Asa3G03671, Asa1G04433, Asa1G01406
